# RNA processing > pre-mRNA splicing > U2-type-intron-specific major spliceosome > U1 small nuclear ribonucleoprotein particle (snRNP) > accessory protein activities > pre-mRNA-processing protein (PRP40C)

Organism: Chara braunii
Source: MapMan bin assignment (PLAZA 5.0)

Genes assigned to this bin (1):
- CBR_g3777

Identifier: 16.2.1.1.5.5
Parent bin: RNA processing > pre-mRNA splicing > U2-type-intron-specific major spliceosome > U1 small nuclear ribonucleoprotein particle (snRNP) > accessory protein activities
